Organism: Cystobacter fuscus DSM 2262. Proteins placed by automatic annotation (unreviewed entries).

Member: 6-carboxytetrahydropterin synthase (EC 4.1.2.50). Genes: D187_000243 (S9PP52), D187_000245 (S9R713)
  7,8-dihydroneopterin 3'-triphosphate + H2O = 6-carboxy-5,6,7,8-tetrahydropterin + triphosphate + acetaldehyde + 2 H(+) [RHEA:27966]
Member: 7-carboxy-7-deazaguanine synthase (EC 4.3.99.3). Genes: queE (D187_006618, S9QLR2)
  6-carboxy-5,6,7,8-tetrahydropterin + H(+) = 7-carboxy-7-carbaguanine + NH4(+) [RHEA:27974]
Member: 7-cyano-7-deazaguanine synthase (EC 6.3.4.20). Genes: queC (D187_001597, S9P936)
  7-carboxy-7-carbaguanine + NH4(+) + 2 ATP = 7-cyano-7-carbaguanine + 2 AMP + 2 diphosphate + 2 H(+) [RHEA:27982]

Pathway: 7-cyano-7-deazaguanine biosynthesis (purine metabolism) in Cystobacter fuscus DSM 2262.
